Glyoxylate Metabolism in Actinokineospora bangkokensis 44EHW
Subsystem of EMBL GEMs Actinokineospora bangkokensis 44EHW, a genome-scale metabolic model of Actinokineospora bangkokensis 44EHW. It holds 3 reactions and 2 genes.
The model file names no subsystems; reactions are grouped by the subsystem or pathway that their identifiers have in BiGG, VMH, KEGG or MetaCyc, so a group may be only a fragment of its pathway.

- ATP + (R)-Glycerate => 3-Phospho-D-glycerate + ADP + H+ in the cytosol. Glycerate kinase (EC 2.7.1.31), encoded by WP_075972984.1.
- Glyoxylate + H+ + NADH => Glycolate + NAD+ in the cytosol. Glycolate dehydrogenase (NAD) (EC 1.1.1.79), encoded by WP_075976410.1.
- ATP + CoA + Oxalate => AMP + Oxalyl-CoA + Diphosphate in the cytosol. OXACOAL (EC 6.2.1.8), no gene assigned.

Genes: WP_075972984.1, WP_075976410.1